L-homocysteine biosynthesis in Actinopolyspora mortivallis

Class: Amino-acid biosynthesis. Proteins placed by automatic annotation (unreviewed entries).

Sub-pathway: L-homocysteine from S-adenosyl-L-homocysteine
Step 1 of 1: adenosylhomocysteinase (EC 3.13.2.1). Genes: ahcY (CEP50_13365, A0A2T0GUQ6)
  S-adenosyl-L-homocysteine + H2O = L-homocysteine + adenosine [RHEA:21708]
